phosphatidate biosynthesis (yeast)

Organism: Amaranthus hypochondriacus
Source: AhypochondriacusCyc enzyme list, placed on PMN pathways by enzyme name (computationally predicted pathway/genome database)

Steps:
1. glycerone phosphate + oleoyl-CoA => 1-oleoyl-2-lyso-glycerone phosphate + coenzyme A (EC 2.3.1.42; RXN-15044)
   no enzyme is linked to this step in the database
2. 1-oleoyl-2-lyso-glycerone phosphate + NADPH + H+ => 1-oleoyl-sn-glycerol 3-phosphate + NADP+ (EC 1.1.1.101; RXN-15046)
   no enzyme is linked to this step in the database
   follows step 4
3. 1-oleoyl-sn-glycerol 3-phosphate + oleoyl-CoA => bisoleoyl phosphatidate + coenzyme A (EC 2.3.1.51; RXN-15043)
   no enzyme is linked to this step in the database
   follows step 4
4. sn-glycerol 3-phosphate + oleoyl-CoA => 1-oleoyl-sn-glycerol 3-phosphate + coenzyme A (EC 2.3.1.15; RXN-15045)
   no enzyme is linked to this step in the database
   follows step 5
5. glycerone phosphate + NADH + H+ => sn-glycerol 3-phosphate + NAD+ (EC 1.1.1.8; 1.1.1.8-RXN)
   enzyme: glycerol 3-phosphate dehydrogenase, encoded by AH013885, AH019357, AH015621, AH006746, AH007818
   enzyme: Glycerol-3-phosphate dehydrogenase, encoded by AH016832

Genes (6): AH013885, AH019357, AH015621, AH016832, AH006746, AH007818

Identifier: PWY-7411
Pathway class: Phospholipid Biosynthesis
Linked pathways: glycerone phosphate -> glycolysis; bisoleoyl phosphatidate -> phospholipid remodeling (phosphatidate) -> diacylglycerol and triacylglycerol biosynthesis -> CDP-diacylglycerol biosynthesis I
Evidence in the reference record: experimental
References: PMID 22910056, 21275641, 9370313, 10617610, 11544256, 1499720, 19150427, 2542283, 9401016, 10049376, 20332534, 16135509, 16267052, 20016004, 8408076, 1767529, 22090344

Summary (from the reference record of this pathway):
Phosphatidate (PA) is a central metabolite for the biosynthesis of triacylglycerols and major phospholipids such as phosphatidylcholine (PC), phosphatidylethanolamine (PE), phosphatidylserine (PS) and phosphatidylinositol (PI), the latter being synthesized through the metabolization of PA via the CDP-diacylglycerol pathway (see CDP-diacylglycerol biosynthesis I) [PMID 20332534]. Phosphatidate is known to be synthesized in yeast [PMID 10049376, 9401016] and mammals [PMID 9370313] by two pathways, one pathway takes the route via sn-glycerol 3-phosphate (G3P) (see phosphatidate biosynthesis II (the glycerol-3-phosphate pathway)) and the other pathway produces phosphatidate through glycerone phosphate (DHAP) (see phosphatidate biosynthesis I (the dihydroxyacetone pathway)). 

The impact of phosphatidate on the regulation of phospholipid biosynthesis has been under investigation for some time. It could be demonstrated that the transcriptional regulation of gene expression in Saccharomyces cerevisiae is subject to the content of phosphatidate in the cell which controls the biochemistry of enzymes active in the synthesis of phospholipids [PMID 21275641]. The formation of diacylglycerol (DAG), a precursor for triacylglycerol (TAG) and phospholipid biosynthesis, is catalyzed both by the triacylglycerol lipase TGL4 [PMID 16135509] and phosphatidate phosphatase PAH1 [PMID 2542283], the former catalyzing the degradation of TAG and the latter forming DAG by dephosphorylation of phosphatidate (PA). Both enzymes are regulated in their activity through a cyclin-dependent kinase (CDK1/CDC28) which phosphorylates both enzymes resulting in the activation of TGL4 and inactivation of PAH1 indicating their control of the flux in the DAG/TAG pathway, the gateway to phospholipids synthesis [PMID 19150427, 22910056]. 

In the G3P pathway glycerone phosphate is reduced to sn-glycerol 3-phosphate which is catalyzed by the NAD-dependent glycerol-3-phosphate dehydrogenase encoded in yeast by GPD1 [PMID 1499720]. Glycerol-3-phosphate is then the substrate for the two enzymes expressing dual glycerol-3-phosphate O-acyltransferase/dihydroxyacetone phosphate acyltransferase activity, i.e. SCT1p and GPT2p [PMID 11544256] which results in the formation of an lyso-phosphatidate. In the DHAP branch the latter enzymes also catalyze the esterification of glycerone phosphate with a fatty acid forming a lyso-glycerone phosphate which is subsequently reduced by the 1-acyl dihydroxyacetone phosphate reductase encoded by AYR1 [PMID 10617610] yielding the corresponding lyso-phosphatidate. In the last step of the pathway lyso-phosphatidate undergoes another acylation which forms the key product for phospholipid biosynthesis, i.e. phosphatidate. Because of the central metabolic position of phosphatidate it is not unexpected that many of the lyso-phospholipid acyltransferases accept lyso-phosphatidate, e.g. 1-oleoyl-sn-glycerol 3-phosphate as substrate and re-esterify it to the corresponding phosphatidate molecular species, e.g. bisoleoyl phosphatidate with varying efficiency. Besides the triacylglycerol lipases TGL4p [PMID 16135509, 16267052, 20332534] and TGL5p [PMID 16135509, 20016004] which also demonstrated oleoyl-CoA:lysophosphatidate acyltransferase (LPAT) activity the major LPATs in Saccharomyces cerevisiae are SLC1p [PMID 8408076, 1767529] and LOA1p [PMID 22090344] which have both a dual location at the endoplasmatic reticulum and lipid droplets in the yeast cell.
